Organism: Zea mays
Source: MapMan bin assignment (PLAZA 5.0)

COMPASS trimethylation complex (9):
Zm00001eb115730, LOC100280497, Zm00001eb287480, LOC100216826, LOC103633326, LOC100276374, LOC100273578, Zm00001eb380670, LOC100192531

Class-I methyltransferase activities (28):
- LOC103650859 (protein BLISTER)
- LOC542545 (MSI type nucleosome/chromatin assembly factor C)
- LOC541954 (enhancer of zeste 1)
- LOC100284830 (adhesin FhaB)
- LOC103641378 (VIN3-like protein 1)
- LOC100274676 (uncharacterized LOC100274676)
- LOC542075 (fertilization independent endosperm 1)
- LOC542124 (single myb histone 6)
- LOC541955 (enhancer of zeste 3)
- LOC100193023 (uncharacterized LOC100193023)
- LOC103636371 (protein BLISTER)
- LOC542076 (fertilization independent endosperm 2)
- LOC103652991 (VIN3-like protein 2)
- LOC100193423 (VIN3-like protein 2)
- Zm00001eb356690
- LOC103651651 (uncharacterized LOC103651651)
- LOC542683 (single myb histone 6)
- LOC542659 (enhancer of zeste 2)
- LOC100280056 (VIN3-like protein 1)
- LOC100216954 (uncharacterized LOC100216954)
- LOC100274131 (uncharacterized LOC100274131)
- LOC103653960 (uncharacterized protein At1g51745)
- LOC103635437 (Tudor/PWWP/MBT superfamily protein)
- LOC103650592 (VIN3-like protein 1)
- LOC103627591 (Tudor/PWWP/MBT superfamily protein)
- LOC100502265 (uncharacterized LOC100502265)
- LOC103652628 (uncharacterized LOC103652628)
- LOC542512 (VEF family protein)

Class-II methyltransferase (9):
LOC100192749, LOC100194077, LOC100194312, LOC100276756, LOC100282875, LOC103639092, LOC542662, LOC542678, Zm00001eb041060

Class-III methyltransferase (10):
- LOC100191692 (uncharacterized LOC100191692)
- LOC100194363 (Histone-lysine N-methyltransferase ATXR3)
- LOC100283168 (MYND finger family protein)
- LOC100383419 (uncharacterized LOC100383419)
- LOC100501309 (uncharacterized LOC100501309)
- LOC103642258 (histone-lysine N-methyltransferase ATXR7)
- LOC103649567 (uncharacterized LOC103649567)
- LOC103653034 (histone-lysine N-methyltransferase ATXR3)
- LOC542096 (uncharacterized LOC542096)
- Zm00001eb338670

Class-IV methyltransferase (2):
LOC100857061 LOC103626550

Class-V methyltransferase (7):
LOC100273862, LOC100280021, LOC100284915, LOC103627629, LOC103643167, LOC103653787, LOC542103

AOD group demethylase activities (4):
- LOC100281678 (flowering locus D)
- LOC103627761 (lysine-specific histone demethylase 1 homolog 1)
- LOC103637393 (lysine-specific histone demethylase 1 homolog 3)
- LOC103641305 (lysine-specific histone demethylase 1 homolog 2)

JmjC group demethylase activities (29):
LOC103633018, LOC103632251, Zm00001eb338120, LOC100383891, LOC103640927, Zm00001eb141650, LOC100191882, LOC103654986, LOC100194382, LOC100280238, LOC103636385, LOC103637730, LOC115072891, LOC100501391, LOC103626296, LOC103626493, LOC100281525, LOC100381880, LOC103633287, LOC103631461, Zm00001eb185890, LOC103643664, LOC100383440, LOC100381553, Zm00001eb036210,
LOC103639146, JMJ703_6, Zm00001eb382210, LOC103635264

Reader activities (6):
LOC100284576 LOC100276211 LOC100125653 LOC100284072 LOC100285586 LOC100193058

MapMan bin: Chromatin organisation > post-translational histone modification > histone lysine methylation
Identifier: 12.3.3
Parent bin: Chromatin organisation > post-translational histone modification
Child terms with annotated genes: Chromatin organisation > post-translational histone modification > histone lysine methylation > COMPASS histone trimethylation complex (9); Chromatin organisation > post-translational histone modification > histone lysine methylation > class-I histone methyltransferase activities (28); Chromatin organisation > post-translational histone modification > histone lysine methylation > class-II histone methyltransferase (ASH) (9); Chromatin organisation > post-translational histone modification > histone lysine methylation > class-III histone methyltransferase (Trithorax) (10); Chromatin organisation > post-translational histone modification > histone lysine methylation > class-IV histone methyltransferase (ATXR) (2); Chromatin organisation > post-translational histone modification > histone lysine methylation > class-V histone methyltransferase (Suvar) (7); Chromatin organisation > post-translational histone modification > histone lysine methylation > AOD group histone demethylase activities (4); Chromatin organisation > post-translational histone modification > histone lysine methylation > JmjC group histone demethylase activities (29); Chromatin organisation > post-translational histone modification > histone lysine methylation > histone methylation reader activities (6)
